Cell cycle organisation > cytokinesis > phragmoplast microtubule organization > microtubule-based motor protein (Kinesin-10)
Lupinus albus, MapMan bin assignment (PLAZA 5.0)

Identifier: 13.4.3.4
Parent bin: Cell cycle organisation > cytokinesis > phragmoplast microtubule organization

Genes assigned to this bin (2):
- Lalb_Chr21g0312151
- Lalb_Chr02g0150271
